# Ramp2
Organism: Mus musculus (translated from human by orthology)
Evidence: text mining, prediction, high-throughput screens or automatic expansion of pathway diagrams; not curated as such by hand
Identifier: Q9WUP0
Protein name: Receptor activity-modifying protein 2

Text-mined or predicted regulation:
- Transcription factors without a cited paper, each regulates transcription of Ramp2: Cebpa, Ctcf, Hnf4a [PAZAR, DoRothEA confidence D]; Ep300, Hdac2, Max, Myc, Spi1, Tal1, Usf1 [ENCODE-distal]; Gata2 [ARACNe-GTEx, ENCODE-distal, PAZAR, DoRothEA confidence D]